Pathway: N-Glycan biosynthesis - Lethenteron reissneri (Far Eastern brook lamprey)
KEGG pathway lrj00510
Organism: Lethenteron reissneri (Far Eastern brook lamprey) (Eukaryotes > Animals > other Vertebrates > Jawless fishes)
Derived from the reference map by orthology, which does not show that the pathway is active here.
Class: Metabolism > Glycan biosynthesis and metabolism

N-glycan biosynthesis, complex type (module M00075, complete in this genome):
Step 1: (GlcNAc)3 (Man)5 (Asn)1 => (GlcNAc)3 (Man)3 (Asn)1. G00013 + 2 H2O <=> G00014 + 2 alpha-D-Mannose (R05984, EC 3.2.1.114). Catalysed by alpha-mannosidase II: 133343643, 133346779.
Step 2: (GlcNAc)3 (Man)3 (Asn)1 => (GlcNAc)4 (Man)3 (Asn)1. UDP-N-acetyl-D-glucosamine + G00014 <=> UDP + G00015 (R05985, EC 2.4.1.143). Catalysed by alpha-1,6-mannosyl-glycoprotein beta-1,2-N-acetylglucosaminyltransferase: MGAT2 (133347197).
Step 3: (GlcNAc)4 (Man)3 (Asn)1 => (GlcNAc)5 (Man)3 (Asn)1. UDP-N-acetyl-D-glucosamine + G00015 <=> UDP + G00019 (R05986, EC 2.4.1.144). Catalysed by beta-1,4-mannosyl-glycoprotein beta-1,4-N-acetylglucosaminyltransferase: MGAT3 (133346032).
Step 4: From the product of step 2: (GlcNAc)4 (Man)3 (Asn)1 => (GlcNAc)5 (Man)3 (Asn)1. UDP-N-acetyl-D-glucosamine + G00015 <=> UDP + G00020 (R05987, EC 2.4.1.145). Catalysed by alpha-1,3-mannosylglycoprotein beta-1,4-N-acetylglucosaminyltransferase A/B: 133343072, 133349987.
Step 5: (GlcNAc)5 (Man)3 (Asn)1 => (GlcNAc)6 (Man)3 (Asn)1. UDP-N-acetyl-D-glucosamine + G00020 <=> UDP + G00021 (R05991, EC 2.4.1.155). Catalysed by alpha-1,3(6)-mannosylglycoprotein beta-1,6-N-acetyl-glucosaminyltransferase: MGAT5 (133346208); mannosyl alpha-1,6-glycoprotein beta-1,6-N-acetyl-glucosaminyltransferase, isozyme B: 133353583.
Step 6: (GlcNAc)6 (Man)3 (Asn)1 => (GlcNAc)7 (Man)3 (Asn)1. UDP-N-acetyl-D-glucosamine + G00021 <=> UDP + G00022 (R05992, EC 2.4.1.201). Catalysed by alpha-1,3-mannosylglycoprotein beta-1,4-N-acetylglucosaminyltransferase C: 133350354, 133350358, 133351433, 133351538.
Step 7: From the product of step 2: (GlcNAc)4 (Man)3 (Asn)1 => Core fucose. GDP-L-fucose + G00015 <=> GDP + Core fucose (R05988, EC 2.4.1.68). Catalysed by glycoprotein 6-alpha-L-fucosyltransferase: 133352724, FUT8 (133352772).
Step 8: Core fucose => (Gal)2 (GlcNAc)4 (LFuc)1 (Man)3 (Asn)1. 2 UDP-D-galactose + Core fucose <=> 2 UDP + G00017 (R05989, EC 2.4.1.38). Catalysed by beta-1,4-galactosyltransferase 2: 133349825, 133351847, 133351884, 133352045, 133352055.
Step 9: (Gal)2 (GlcNAc)4 (LFuc)1 (Man)3 (Asn)1 => DS 3. Reaction R05990. No gene is listed for this step.

N-glycan precursor trimming (module M00073, complete in this genome):
Step 1: (Glc)3 (GlcNAc)2 (Man)9 (Asn)1 => (Glc)2 (GlcNAc)2 (Man)9 (Asn)1. H2O + G00009 <=> beta-D-Glucose + G00171 (R05979, EC 3.2.1.106). Catalysed by mannosyl-oligosaccharide glucosidase: MOGS (133357064).
Step 2: (Glc)2 (GlcNAc)2 (Man)9 (Asn)1 => (Glc)1 (GlcNAc)2 (Man)9 (Asn)1. H2O + G00171 <=> D-Glucose + G00010 (R05980, EC 3.2.1.207). Catalysed by mannosyl-oligosaccharide alpha-1,3-glucosidase: 133342410, 133356257.
Step 3: (Glc)1 (GlcNAc)2 (Man)9 (Asn)1 => (GlcNAc)2 (Man)9 (Asn)1. H2O + G00010 <=> D-Glucose + G00011 (R05981, EC 3.2.1.207). Catalysed by mannosyl-oligosaccharide alpha-1,3-glucosidase: 133342410, 133356257.
Step 4: (GlcNAc)2 (Man)9 (Asn)1 => (GlcNAc)2 (Man)8 (Asn)1. H2O + G00011 <=> D-Mannose + G10694 (R06722, EC 3.2.1.209). Catalysed by endoplasmic reticulum Man9GlcNAc2 1,2-alpha-mannosidase: MAN1B1 (133341800).
Step 5: (GlcNAc)2 (Man)8 (Asn)1 => (GlcNAc)2 (Man)5 (Asn)1. G10694 + 3 H2O <=> G00012 + 3 D-Mannose (R12479, EC 3.2.1.113). Catalysed by mannosyl-oligosaccharide alpha-1,2-mannosidase: 133351763, 133354371.

N-glycan precursor biosynthesis (module M00055, partly present):
Step 1: Dolichyl phosphate => N-Acetyl-D-glucosaminyldiphosphodolichol. UDP-N-acetyl-alpha-D-glucosamine + Dolichyl phosphate <=> UMP + N-Acetyl-D-glucosaminyldiphosphodolichol (R05969, EC 2.7.8.15). Catalysed by UDP-N-acetylglucosamine--dolichyl-phosphate N-acetylglucosaminephosphotransferase: DPAGT1 (133342026).
Step 2: N-Acetyl-D-glucosaminyldiphosphodolichol => N,N'-Chitobiosyldiphosphodolichol. UDP-N-acetyl-D-glucosamine + N-Acetyl-D-glucosaminyldiphosphodolichol <=> UDP + N,N'-Chitobiosyldiphosphodolichol (R05970, EC 2.4.1.141). Catalysed by beta-1,4-N-acetylglucosaminyltransferase: 133342887; beta-1,4-N-acetylglucosaminyltransferase: ALG14 (133353102).
Step 3: N,N'-Chitobiosyldiphosphodolichol => (GlcNAc)2 (Man)1 (PP-Dol)1. GDP-D-mannose + N,N'-Chitobiosyldiphosphodolichol <=> GDP + G00003 (R05972, EC 2.4.1.142). Catalysed by beta-1,4-mannosyltransferase: ALG1 (133346356).
Step 4: (GlcNAc)2 (Man)1 (PP-Dol)1 => (GlcNAc)2 (Man)2 (PP-Dol)1. Reaction R05973. No gene is listed for this step.
Step 5: (GlcNAc)2 (Man)2 (PP-Dol)1 => (GlcNAc)2 (Man)3 (PP-Dol)1. Reaction R06238. No gene is listed for this step.
Step 6: (GlcNAc)2 (Man)3 (PP-Dol)1 => (GlcNAc)2 (Man)4 (PP-Dol)1. Reaction R06127. No gene is listed for this step.
Step 7: (GlcNAc)2 (Man)4 (PP-Dol)1 => (GlcNAc)2 (Man)5 (PP-Dol)1. Reaction R06128. No gene is listed for this step.
Step 8: (GlcNAc)2 (Man)5 (PP-Dol)1 => (GlcNAc)2 (Man)6 (PP-Dol)1. Dolichyl phosphate D-mannose + G00006 <=> Dolichyl phosphate + G10595 (R06258, EC 2.4.1.258). Catalysed by alpha-1,3-mannosyltransferase: ALG3 (133351143).
Step 9: (GlcNAc)2 (Man)6 (PP-Dol)1 => (GlcNAc)2 (Man)7 (PP-Dol)1. Dolichyl phosphate D-mannose + G10595 <=> Dolichyl phosphate + G10596 (R06259, EC 2.4.1.259). Catalysed by alpha-1,2-mannosyltransferase: ALG9 (133352331).
Step 10: (GlcNAc)2 (Man)7 (PP-Dol)1 => (GlcNAc)2 (Man)8 (PP-Dol)1. Dolichyl phosphate D-mannose + G10596 <=> Dolichyl phosphate + G10597 (R06260, EC 2.4.1.260). Catalysed by alpha-1,6-mannosyltransferase: ALG12 (133356389).
Step 11: (GlcNAc)2 (Man)8 (PP-Dol)1 => (GlcNAc)2 (Man)9 (PP-Dol)1. Dolichyl phosphate D-mannose + G10597 <=> Dolichyl phosphate + G00007 (R06261, EC 2.4.1.261). Catalysed by alpha-1,2-mannosyltransferase: ALG9.
Step 12: From the substrate of step 1: Dolichyl phosphate => Dolichyl beta-D-glucosyl phosphate. UDP-glucose + Dolichyl phosphate <=> UDP + Dolichyl beta-D-glucosyl phosphate (R01005, EC 2.4.1.117). Catalysed by dolichyl-phosphate beta-glucosyltransferase: ALG5 (133343107).
Step 13: Dolichyl beta-D-glucosyl phosphate + (GlcNAc)2 (Man)9 (PP-Dol)1 => (Glc)1 (GlcNAc)2 (Man)9 (PP-Dol)1. Dolichyl D-glucosyl phosphate + G00007 <=> Dolichyl phosphate + G10598 (R06262, EC 2.4.1.267). Catalysed by alpha-1,3-glucosyltransferase: ALG6 (133346500).
Step 14: (Glc)1 (GlcNAc)2 (Man)9 (PP-Dol)1 => (Glc)2 (GlcNAc)2 (Man)9 (PP-Dol)1. Dolichyl D-glucosyl phosphate + G10598 <=> Dolichyl phosphate + G10599 (R06263, EC 2.4.1.265). Catalysed by alpha-1,3-glucosyltransferase: ALG8 (133357760).
Step 15: (Glc)2 (GlcNAc)2 (Man)9 (PP-Dol)1 => (Glc)3 (GlcNAc)2 (Man)9 (PP-Dol)1. Dolichyl D-glucosyl phosphate + G10599 <=> Dolichyl phosphate + G00008 (R06264, EC 2.4.1.256). Catalysed by alpha-1,2-glucosyltransferase: 133351709.

Further reactions:
(Glc)3 (GlcNAc)2 (Man)9 (PP-Dol)1 + Protein asparagine => Dolichyl diphosphate + (Glc)3 (GlcNAc)2 (Man)9 (Asn)1. Protein asparagine + G00008 <=> Dolichyl diphosphate + G00009 (R05976, EC 2.4.99.18). Catalysed by dolichyl-diphosphooligosaccharide---protein glycosyltransferase subunit 4: OST4 (133361724); dolichyl-diphosphooligosaccharide---protein glycosyltransferase: STT3A (133342095), STT3B (133344736); dolichyl-diphosphooligosaccharide---protein glycosyltransferase subunit 1 (ribophorin I): RPN1 (133355517); dolichyl-diphosphooligosaccharide---protein glycosyltransferase subunit 2 (ribophorin II): RPN2 (133353091); dolichyl-diphosphooligosaccharide---protein glycosyltransferase subunit DAD1/OST2: DAD1 (133340477); dolichyl-diphosphooligosaccharide---protein glycosyltransferase subunit DDOST/WBP1: DDOST (133351090); oligosaccharyltransferase complex subunit OSTC: 133354478; transmembrane protein 258: TMEM258 (133347735); dolichyl-diphosphooligosaccharide--protein glycosyltransferase subunit KCP2: KRTCAP2 (133355246).
Dolichol => Dolichyl phosphate. CTP + Dolichol <=> CDP + Dolichyl phosphate (R01018, EC 2.7.1.108). Catalysed by dolichol kinase: DOLK (133354576).
GDP-mannose + Dolichyl phosphate => Dolichyl phosphate D-mannose. GDP-mannose + Dolichyl phosphate <=> GDP + Dolichyl phosphate D-mannose (R01009, EC 2.4.1.83). Catalysed by dolichol-phosphate mannosyltransferase: DPM1 (133354807).
Dolichyl diphosphate => Dolichyl phosphate. Dolichyl diphosphate + H2O <=> Dolichyl phosphate + Orthophosphate (R01004, EC 3.6.1.43). Catalysed by dolichyldiphosphatase: DOLPP1 (133361132).
Polyprenol => Dolichol. Dolichol + NADP+ <=> Polyprenol + NADPH + H+ (R12299, EC 1.3.1.94). Catalysed by 3-oxo-5-alpha-steroid 4-dehydrogenase 3 / polyprenol reductase: SRD5A3 (133342858).
Polyprenol => ditrans,polycis-Polyprenal. Polyprenol + NAD+ <=> ditrans,polycis-Polyprenal + NADH + H+ (R13402, EC 1.1.1.441). Catalysed by polyprenol dehydrogenase [NAD(P)H]: 133347628.
ditrans,polycis-Polyprenal => Dolichal. Dolichal + NADP+ <=> ditrans,polycis-Polyprenal + NADPH + H+ (R13444, EC 1.3.1.94). Catalysed by 3-oxo-5-alpha-steroid 4-dehydrogenase 3 / polyprenol reductase: SRD5A3.
Dolichal => Dolichol. Dolichol + NADP+ <=> Dolichal + NADPH + H+ (R13403, EC 1.1.1.441). Catalysed by polyprenol dehydrogenase [NAD(P)H]: 133347628.

Interactions and regulation (reference wiring, genes placed by orthology):
MAN1B1 is linked to 133351763 [MAN1A_C]/133354371 [MAN1A_C] (relation type not given).

Other genes on the map:
133339552: LOW QUALITY PROTEIN: beta-galactoside alpha-2,6-sialyltransferase 1-like [K00779; EC 2.4.3.1]
133343505: beta-galactoside alpha-2,6-sialyltransferase 2-like [K00779; EC 2.4.3.1]
133349072: beta-galactoside alpha-2,6-sialyltransferase 2-like [K00779; EC 2.4.3.1]
133349202: beta-galactoside alpha-2,6-sialyltransferase 1-like isoform X1 [K00779; EC 2.4.3.1]
133353794: beta-galactoside alpha-2,6-sialyltransferase 1-like [K00779; EC 2.4.3.1]

Modules complete in this genome:
N-glycosylation by oligosaccharyltransferase (M00072)
N-glycan precursor trimming (M00073)
N-glycan biosynthesis, complex type (M00075)
